# Vesicle trafficking > post-Golgi trafficking > clathrin coated vesicle (CCV) machinery > AP-1 trans-Golgi network cargo adaptor complex > medium subunit mu (AP1M)

Organism: Coffea canephora
Source: MapMan bin assignment (PLAZA 5.0)

Genes assigned to this bin (1):
- Cc11_g15540

Identifier: 22.3.1.2.3
Parent bin: Vesicle trafficking > post-Golgi trafficking > clathrin coated vesicle (CCV) machinery > AP-1 trans-Golgi network cargo adaptor complex
